MapMan bin: External stimuli response > pathogen > pattern-triggered immunity (PTI) network > fungal elicitor response
Species: Lolium perenne
Database: MapMan bin assignment (PLAZA 5.0)
Identifier: 26.9.1.2
Parent bin: External stimuli response > pathogen > pattern-triggered immunity (PTI) network
Child terms with annotated genes: External stimuli response > pathogen > pattern-triggered immunity (PTI) network > fungal elicitor response > CERK1-LYK5 chitin receptor complex (1); External stimuli response > pathogen > pattern-triggered immunity (PTI) network > fungal elicitor response > chitin receptor protein kinase (CEBiP) (3); External stimuli response > pathogen > pattern-triggered immunity (PTI) network > fungal elicitor response > protein kinase (PBL27/RLCK185) (5)

External stimuli response > pathogen > pattern-triggered immunity (PTI) network > fungal elicitor response > CERK1-LYK5 chitin receptor complex (1):
V3.Lp_chr7_0.1G4168

External stimuli response > pathogen > pattern-triggered immunity (PTI) network > fungal elicitor response > chitin receptor protein kinase (CEBiP) (3):
- V3.Lp_chr4_0G27046
- V3.Lp_chr5_0G18072
- V3.Lp_chr5_0G2014

External stimuli response > pathogen > pattern-triggered immunity (PTI) network > fungal elicitor response > protein kinase (PBL27/RLCK185) (5):
- V3.Lp_chr2_0G14942
- V3.Lp_chr2_0G2646
- V3.Lp_chr2_0G712
- V3.Lp_chr3_0G23434
- V3.Lp_chr6_0G4114
